Integrated stress response (ISR) signaling pathway - Rhododendron vialii
KEGG pathway rvl04156
Organism: Rhododendron vialii (Eukaryotes > Plants > Eudicots > Heath family)
The steps and any description are KEGG's general ones. This genome's genes are matched to them by orthology.
Class: Cellular Processes > Cell growth and death

[Genes]
  131317949: luminal-binding protein 5 [K09490; EC 5.6.1.10]
  131333997: luminal-binding protein 2-like isoform X1 [K09490; EC 5.6.1.10]
  131334376: luminal-binding protein [K09490; EC 5.6.1.10]
  131313542: eIF-2-alpha kinase GCN2 [K16196; EC 2.7.11.1]
  131310858: autophagy-related protein 8B-like [K08341]
  131314388: autophagy-related protein 8i-like [K08341]
  131315285: autophagy-related protein 8C-like isoform X1 [K08341]
  131322407: autophagy-related protein 8C-like [K08341]
  131330501: autophagy-related protein 8C-like [K08341]
  131333958: autophagy-related protein 8f [K08341]
  131334392: autophagy-related protein 8f [K08341]
  131319658: heat shock protein 83 [K04079]
  131321909: heat shock cognate protein 80 [K04079]
  131329690: heat shock protein 90-2 [K04079]
  131334078: heat shock protein 83-like [K04079]
  131300068: mitochondrial metalloendopeptidase OMA1-like [K23010; EC 3.4.24.-]
  131319340: mitochondrial metalloendopeptidase OMA1 [K23010; EC 3.4.24.-]
  131326620: mitochondrial metalloendopeptidase OMA1-like [K23010; EC 3.4.24.-]
  131331920: mitochondrial metalloendopeptidase OMA1-like [K23010; EC 3.4.24.-]
  131331969: mitochondrial metalloendopeptidase OMA1-like [K23010; EC 3.4.24.-]
  131333535: mitochondrial metalloendopeptidase OMA1-like [K23010; EC 3.4.24.-]
  131325618: lon protease homolog 1, mitochondrial [K08675; EC 3.4.21.53]
  131300615: eukaryotic translation initiation factor 2 subunit alpha homolog [K03237]
  131317661: eukaryotic translation initiation factor 2 subunit alpha homolog [K03237]
  131326173: eukaryotic translation initiation factor 2 subunit beta-like isoform X1 [K03238]
  131334144: eukaryotic translation initiation factor 2 subunit beta [K03238]
  131317665: eukaryotic translation initiation factor 2 subunit gamma-like isoform X1 [K03242]
  131335536: uncharacterized protein LOC131335536 [K03239]
  131315901: uncharacterized protein LOC131315901 [K03754]
  131334762: uncharacterized protein LOC131334762 [K03754]
  131315326: uncharacterized protein LOC131315326 [K03241]
  131298136: uncharacterized protein LOC131298136 isoform X1 [K03680]
  131310638: probable translation initiation factor eIF-2B subunit delta isoform X1 [K03680]
  131320191: uncharacterized protein LOC131320191 [K03240]
  131300175: serine/threonine-protein phosphatase PP1 isozyme 4 [K06269; EC 3.1.3.16]
  131301199: serine/threonine-protein phosphatase PP1-like [K06269; EC 3.1.3.16]
  131315187: serine/threonine-protein phosphatase PP1 isozyme 2 [K06269; EC 3.1.3.16]
  131315508: serine/threonine-protein phosphatase PP1 isozyme 2-like isoform X1 [K06269; EC 3.1.3.16]
  131320469: serine/threonine-protein phosphatase PP1 isozyme 3-like [K06269; EC 3.1.3.16]
  131322466: serine/threonine-protein phosphatase PP1-like isoform X1 [K06269; EC 3.1.3.16]
  131326906: serine/threonine-protein phosphatase PP1 isozyme 9 [K06269; EC 3.1.3.16]
  131332553: serine/threonine-protein phosphatase PP1 isoform X1 [K06269; EC 3.1.3.16]
  131303413: heat shock 70 kDa protein, mitochondrial-like isoform X1 [K04043]
  131307228: heat shock 70 kDa protein, mitochondrial-like [K04043]
  131328042: heat shock 70 kDa protein, mitochondrial [K04043]
  131301377: chaperonin 60 subunit beta 4, chloroplastic isoform X1 [K04077; EC 5.6.1.7]
  131309867: ruBisCO large subunit-binding protein subunit beta, chloroplastic-like [K04077; EC 5.6.1.7]
  131313032: chaperonin 60 subunit alpha 2, chloroplastic-like [K04077; EC 5.6.1.7]
  131313400: chaperonin CPN60-2, mitochondrial [K04077; EC 5.6.1.7]
  131315362: ruBisCO large subunit-binding protein subunit beta, chloroplastic [K04077; EC 5.6.1.7]
  131315565: chaperonin CPN60-2, mitochondrial-like isoform X1 [K04077; EC 5.6.1.7]
  131319116: ruBisCO large subunit-binding protein subunit alpha [K04077; EC 5.6.1.7]
  131335682: chaperonin CPN60-like 2, mitochondrial [K04077; EC 5.6.1.7]
  131307813: serine/threonine-protein kinase TOR [K07203; EC 2.7.11.1]
  131321920: regulatory-associated protein of TOR 1 [K07204]
  131326128: regulatory-associated protein of TOR 1-like isoform X1 [K07204]
  131322734: target of rapamycin complex subunit LST8-1 [K08266]
  131336430: uncharacterized protein LOC131336430 isoform X1 [K11137]
  131329059: uncharacterized protein LOC131329059 isoform X1 [K20403]
